EMBL GEMs Novosphingobium tardaugens NBRC 16725: Membrane bioenergetics
Organism: Novosphingobium tardaugens NBRC 16725
3 reactions and 1 gene.
The model file names no subsystems; reactions are grouped by the subsystem or pathway that their identifiers have in BiGG, VMH, KEGG or MetaCyc, so a group may be only a fragment of its pathway.

- FMN + H+ + Nicotinamide adenine dinucleotide phosphate - reduced → Nicotinamide adenine dinucleotide phosphate + Flavin mononucleotide reduced in the cytosol. FMN reductase  NADPH dependent, no gene assigned.
- H+ + Nicotinamide adenine dinucleotide - reduced + Menaquinone 7 → Nicotinamide adenine dinucleotide + Menaquinol 7 in the cytosol. NADH dehydrogenase  Menaquinone 7  no proton, encoded by WP_031291854.1.
- 2 H+ [cytosol] + Nitrate [cytosol] + Menaquinol 7 [cytosol] → H2O [cytosol] + Nitrite [cytosol] + 2 H+ [extracellular space] + Menaquinone 7 [cytosol]. Nitrate reductase, no gene assigned.